S-adenosyl-L-methionine biosynthesis in Desulfobacter postgatei 2ac9

Class: Amino-acid biosynthesis. Proteins placed by automatic annotation (unreviewed entries).

Sub-pathway: S-adenosyl-L-methionine from L-methionine
Step 1 of 1: methionine adenosyltransferase (EC 2.5.1.6). Genes: metK (DespoDRAFT_02674, I5B4U8)
  L-methionine + ATP + H2O = S-adenosyl-L-methionine + phosphate + diphosphate [RHEA:21080]
